Organism: Flagellimonas nanhaiensis. Proteins placed by automatic annotation (unreviewed entries).

Sub-pathway: 2-hydroxy-3-oxobutyl phosphate from D-ribulose 5-phosphate
Step 1 of 1: 3,4-dihydroxy-2-butanone-4-phosphate synthase (EC 4.1.99.12). Genes: ribB (DX873_04305, A0A371JUD0)
  D-ribulose 5-phosphate = (2S)-2-hydroxy-3-oxobutyl phosphate + formate + H(+) [RHEA:18457]

Sub-pathway: 5-amino-6-(D-ribitylamino)uracil from GTP
Step 2 of 4: diaminohydroxyphosphoribosylaminopyrimidine deaminase (EC 3.5.4.26); 5-amino-6-(5-phosphoribosylamino)uracil reductase (EC 1.1.1.193). Genes: ribD (DX873_03855, A0A371JU20)
  2,5-diamino-6-hydroxy-4-(5-phosphoribosylamino)-pyrimidine + H2O + H(+) = 5-amino-6-(5-phospho-D-ribosylamino)uracil + NH4(+) [RHEA:21868]
  5-amino-6-(5-phospho-D-ribitylamino)uracil + NADP(+) = 5-amino-6-(5-phospho-D-ribosylamino)uracil + NADPH + H(+) [RHEA:17845]

Sub-pathway: riboflavin from 2-hydroxy-3-oxobutyl phosphate and 5-amino-6-(D-ribitylamino)uracil
Step 1 of 2: 6,7-dimethyl-8-ribityllumazine synthase (EC 2.5.1.78). Genes: ribH (DX873_02565, A0A371JTB8)
  (2S)-2-hydroxy-3-oxobutyl phosphate + 5-amino-6-(D-ribitylamino)uracil = 6,7-dimethyl-8-(1-D-ribityl)lumazine + phosphate + 2 H2O + H(+) [RHEA:26152]

Pathway: riboflavin biosynthesis (cofactor biosynthesis) in Flagellimonas nanhaiensis.
